# Nucleotide metabolism > pyrimidines > catabolism > pseudouridine catabolic pathway

Organism: Tripterygium wilfordii
Source: MapMan bin assignment (PLAZA 5.0)

Nucleotide metabolism > pyrimidines > catabolism > pseudouridine catabolic pathway > pseudouridine kinase (PUKI) (1):
TWI31G0066

Identifier: 6.2.4.7
Parent bin: Nucleotide metabolism > pyrimidines > catabolism
Child terms with annotated genes: Nucleotide metabolism > pyrimidines > catabolism > pseudouridine catabolic pathway > pseudouridine kinase (PUKI) (1)
